Protoheme biosynthesis in Nonomuraea turkmeniaca

Class: Porphyrin-containing compound metabolism. Proteins placed by automatic annotation (unreviewed entries).

Member: coproporphyrinogen III oxidase (coproporphyrin-forming) (EC 1.3.3.15). Genes: hemG (ETD86_08580, A0A5S4FRT9)
  coproporphyrinogen III + 3 O2 = coproporphyrin III + 3 H2O2 [RHEA:43436]
Member: coproporphyrin ferrochelatase (EC 4.99.1.9). Genes: cpfC (ETD86_21915, A0A5S4FG08)
  Fe-coproporphyrin III + 2 H(+) = coproporphyrin III + Fe(2+) [RHEA:49572]
